# Photosynthesis > calvin cycle > ribulose-1,5-bisphosphat carboxylase/oxygenase (RuBisCo) activity > regulation > CbbY xylulose-1,5-bisphosphate phosphatase

Organism: Chondrus crispus
Source: MapMan bin assignment (Mercator4 X4, Ensembl Plants 39)

Genes assigned to this bin (3):
- CHC_T00008449001 (HAD-like hydrolase family protein)
- CHC_T00008345001 (HAD-like hydrolase family protein)
- CHC_T00009579001 (HAD-like hydrolase family protein)

Identifier: 1.2.1.3.3
Parent bin: Photosynthesis > calvin cycle > ribulose-1,5-bisphosphat carboxylase/oxygenase (RuBisCo) activity > regulation
